Perturbed thyroid hormone homeostasis leading to developmental neurotoxicity
Organism: Bos taurus. WikiPathways WP5517.
This pathway was inferred from Homo sapiens pathway WP5517.gpml (WP5517_r138127) with a 100.0% conversion rate.
Classified as: neurodevelopmental disorder pathway; neuron; oligodendrocyte

The Adverse Outcome Pathway (AOP) for thyroid hormone-mediated neurodevelopmental adversities describes how disruptions in thyroid hormone homeostasis lead to impaired neurodevelopment. It begins with molecular initiating events (MIEs) such as altered thyroid hormone transport, metabolism, or receptor signaling, affecting key players like MCT8 (SLCO1A2), OATP1C1 (SLCO1C1), and thyroid hormone receptors (TRα1). These disruptions impair cellular processes essential for neurodevelopment, including myelination, synaptogenesis, and neural network formation, particularly in astrocytes, neurons, and oligodendrocytes. As a result, key events (KEs) such as reduced thyroid hormone availability in the brain, altered neuronal differentiation, and impaired synaptic function occur, ultimately leading to adverse outcomes like cognitive deficits and neurodevelopmental disorders.

Interactions:
- Decreased T3/T4 availability -> Decreased membrane transport of T3
- Decreased membrane transport of T3 -> Reduced levels of intracellular T3
- Decreased membrane transport of T3 is linked to SLCO1A2
- Decreased membrane transport of T3 is linked to SLCO1C1
- Decreased membrane transport of T3 is linked to SLCO3A1
- Decreased membrane transport of T3 is linked to SLCO4A1
- Decreased membrane transport of T3 is linked to SLC7A5
- Decreased membrane transport of T3 is linked to SLC7A8
- Decreased membrane transport of T3 is linked to SLC16A2
- Decreased membrane transport of T3 is linked to SLC16A10
- Reduced levels of intracellular T3 -> Reduced activation TRa1
- Reduced activation TRa1 -> Reduced levels of BDNF
- Reduced levels of BDNF -> Decreased synaptogenesis
- Decreased synaptogenesis -> Decreased network formation
- Decreased network formation -> Decreased cognition
- Reduced activation TRa1 -> Decreased cell proliferation
- Reduced activation TRa1 -> Altered myelin gene expression
- Decreased cell proliferation -> Hypomyelination
- Hypomyelination -> Decreased axon insulation
- Hypomyelination is linked to [Oligodendrocyte specification and differentiation, leading to myelin components for CNS]
- Decreased axon insulation -> Decreased neural network communication
- Decreased neural network communication -> Abnormal white matter
- Abnormal white matter -> Decreased cognition
- Abnormal white matter -> Decreased motor function
- Altered myelin gene expression -> Hypomyelination
- [BDNF signaling pathway] is linked to Reduced levels of BDNF
- [Hippocampal synaptogenesis and neurogenesis] is linked to Decreased synaptogenesis
- [Cell cycle] is linked to Decreased cell proliferation
- [Oligodendrocyte specification and differentiation, leading to myelin components for CNS] is linked to Altered myelin gene expression

Genes and proteins (8): SLC16A2, SLCO1C1, SLCO3A1, SLCO4A1, SLCO1A2, SLC7A5, SLC7A8, SLC16A10

Linked pathways: Hippocampal synaptogenesis and neurogenesis; BDNF signaling pathway; Oligodendrocyte specification and differentiation, leading to myelin components for CNS; Cell cycle
Diagram labels: Neuron; Oligodendrocyte
References:
- Dierichs NTOM et al. (2025) Mechanisms of developmental neurotoxicity mediated by perturbed thyroid hormone homeostasis in the brain: an adverse outcome pathway network. Crit Rev Toxicol. PMID 40062460